Pathway: Selenocompound metabolism - Candidatus Nitrosocaldus cavascurensis
KEGG pathway ncv00450
Organism: Candidatus Nitrosocaldus cavascurensis (Prokaryotes > Archaea > Nitrososphaerota > Nitrosocaldus)
Derived from the reference map by orthology, which does not show that the pathway is active here.
Class: Metabolism > Metabolism of other amino acids

## Reactions
  L-Selenocysteine => L-Alanine + Hydrogen selenide. L-Selenocysteine + Reduced acceptor <=> Hydrogen selenide + L-Alanine + Acceptor (R03599, EC 4.4.1.16). Catalysed by cysteine desulfurase / selenocysteine lyase: NCAV_0058, sufS (NCAV_0227).
  Selenate => Adenylyl selenate. ATP + Selenate <=> Diphosphate + Adenylyl selenate (R04929, EC 2.7.7.4). Catalysed by sulfate adenylyltransferase: sat (NCAV_0097).
  Selenohomocysteine => L-Selenomethionine. Selenohomocysteine + 5-Methyltetrahydropteroyltri-L-glutamate <=> L-Selenomethionine + Tetrahydropteroyltri-L-glutamate (R09365, EC 2.1.1.14). Catalysed by 5-methyltetrahydropteroyltriglutamate--homocysteine methyltransferase: NCAV_0620, metE (NCAV_0622).
  L-Selenomethionine => Selenomethionyl-tRNA(Met). ATP + L-Selenomethionine + tRNA(Met) <=> AMP + Diphosphate + Selenomethionyl-tRNA(Met) (R04773, EC 6.1.1.10). Catalysed by methionyl-tRNA synthetase: metG (NCAV_0641).
  Selenite => Hydrogen selenide. Hydrogen selenide + 3 NADP+ + 3 H2O <=> Selenite + 3 NADPH + 5 H+ (R03596, EC 1.8.1.9). Catalysed by thioredoxin reductase (NADPH): trxB (NCAV_0082), trxB (NCAV_0394), NCAV_0448.
  Methylselenic acid => Methaneselenol. 2 NADPH + 2 H+ + Methylselenic acid <=> 2 NADP+ + 2 H2O + Methaneselenol (R09372, EC 1.8.1.9). Catalysed by thioredoxin reductase (NADPH): trxB, NCAV_0448.
